A KEGG organism pathway
Organism: Dickeya poaceiphila (Prokaryotes > Bacteria > Enterobacteria > Dickeya)
Projected from a reference pathway through KEGG orthologs, so not all of it need apply to this organism.

Reactions
- Propenoyl-CoA <=> 3-Hydroxypropionyl-CoA. 3-Hydroxypropionyl-CoA <=> Propenoyl-CoA + H2O (R03045, EC 4.2.1.17). Catalysed by 3-hydroxyacyl-CoA dehydrogenase / enoyl-CoA hydratase / 3-hydroxybutyryl-CoA epimerase: fadJ (Dpoa569_001094); 3-hydroxyacyl-CoA dehydrogenase / enoyl-CoA hydratase / 3-hydroxybutyryl-CoA epimerase / enoyl-CoA isomerase: fadB (Dpoa569_003719).
- beta-Alanine <=> 3-Oxopropanoate. beta-Alanine + 2-Oxoglutarate <=> 3-Oxopropanoate + L-Glutamate (R00908, EC 2.6.1.19). Catalysed by 4-aminobutyrate aminotransferase: Dpoa569_001727.
- beta-Alanine => Pantothenate. ATP + (R)-Pantoate + beta-Alanine <=> AMP + Diphosphate + Pantothenate (R02473, EC 6.3.2.1). Catalysed by pantoate--beta-alanine ligase: panC (Dpoa569_000838).
- L-Aspartate => beta-Alanine. L-Aspartate <=> beta-Alanine + CO2 (R00489, EC 4.1.1.11). Catalysed by aspartate 1-decarboxylase: panD (Dpoa569_000837).
- 4-Aminobutyraldehyde => 4-Aminobutanoate. 4-Aminobutyraldehyde + NAD+ + H2O <=> 4-Aminobutanoate + NADH + H+ (R02549, EC 1.2.1.19). Catalysed by aminobutyraldehyde dehydrogenase: patD (Dpoa569_002380).

The pathway described above: beta-Alanine metabolism - Dickeya poaceiphila
KEGG pathway dic00410
Class: Metabolism > Metabolism of other amino acids
